# RNA biosynthesis > DNA-dependent RNA polymerase (Pol) complexes > Pol III catalytic components > subunit 2

Organism: Marchantia polymorpha
Source: MapMan bin assignment (PLAZA 5.0)

Genes assigned to this bin (1):
- Mapoly0097s0027

Identifier: 15.1.3.2
Parent bin: RNA biosynthesis > DNA-dependent RNA polymerase (Pol) complexes > Pol III catalytic components
